beta-Alanine metabolism - Proteiniborus sp. MB09-C3
KEGG pathway prom00410
Organism: Proteiniborus sp. MB09-C3 (Prokaryotes > Bacteria > Clostridia > Proteiniborus)
The steps and any description are KEGG's general ones. This genome's genes are matched to them by orthology.
Only part of this genome's gene assignments is listed here.
Class: Metabolism > Metabolism of other amino acids

[Reactions]
- Propanoyl-CoA <=> Propenoyl-CoA. Electron-transferring flavoprotein + Propanoyl-CoA <=> Reduced electron-transferring flavoprotein + Propenoyl-CoA (R04432, EC 1.3.8.1). Catalysed by butyryl-CoA dehydrogenase: QO263_17895, QO263_18115.
